Glycine biosynthesis in Auraticoccus cholistanensis

Class: Amino-acid biosynthesis. Proteins placed by automatic annotation (unreviewed entries).

Sub-pathway: glycine from L-serine
Step 1 of 1: glycine hydroxymethyltransferase (EC 2.1.2.1). Genes: glyA (GC722_12315, A0A6A9V1B2)
  (6R)-5,10-methylene-5,6,7,8-tetrahydrofolate + glycine + H2O = (6S)-5,6,7,8-tetrahydrofolate + L-serine [RHEA:15481]
